Pathway: Fatty acid biosynthesis - Carnobacterium sp. 17-4
KEGG pathway crn00061
Organism: Carnobacterium sp. 17-4 (Prokaryotes > Bacteria > Bacilli > Carnobacterium)
Derived from the reference map by orthology, which does not show that the pathway is active here.
Class: Metabolism > Lipid metabolism

Fatty acid biosynthesis, elongation (module M00083, complete in this genome):
1. Acetyl-[acyl-carrier protein] + Malonyl-[acyl-carrier protein] => Acetoacetyl-[acp]. Acetyl-[acyl-carrier protein] + Malonyl-[acyl-carrier protein] <=> Acetoacetyl-[acp] + CO2 + Acyl-carrier protein (R04355, EC 2.3.1.179). Catalysed by 3-oxoacyl-[acyl-carrier-protein] synthase II: fabF (CAR_c12860).
2. Acetoacetyl-[acp] <=> (3R)-3-Hydroxybutanoyl-[acyl-carrier protein]. (3R)-3-Hydroxybutanoyl-[acyl-carrier protein] + NADP+ <=> Acetoacetyl-[acp] + NADPH + H+ (R04533, EC 1.1.1.100). Catalysed by 3-oxoacyl-[acyl-carrier protein] reductase: fabG1 (CAR_c05720), fabG2 (CAR_c06810), fabG3 (CAR_c12870), yvrD (CAR_c20780).
3. (3R)-3-Hydroxybutanoyl-[acyl-carrier protein] <=> But-2-enoyl-[acyl-carrier protein]. (3R)-3-Hydroxybutanoyl-[acyl-carrier protein] <=> But-2-enoyl-[acyl-carrier protein] + H2O (R04428, EC 4.2.1.59). Catalysed by 3-hydroxyacyl-[acyl-carrier-protein] dehydratase: fabZ (CAR_c12840).
4. But-2-enoyl-[acyl-carrier protein] <=> Butyryl-[acp]. Butyryl-[acp] + NAD+ <=> But-2-enoyl-[acyl-carrier protein] + NADH + H+ (R04429, EC 1.3.1.9). Catalysed by enoyl-[acyl-carrier protein] reductase / trans-2-enoyl-CoA reductase (NAD+): CAR_c00370; enoyl-[acyl-carrier protein] reductase II: yrpB (CAR_c12890).
5. Butyryl-[acp] + Malonyl-[acyl-carrier protein] => 3-Oxohexanoyl-[acp]. Butyryl-[acp] + Malonyl-[acyl-carrier protein] <=> 3-Oxohexanoyl-[acp] + CO2 + Acyl-carrier protein (R04952, EC 2.3.1.179). Catalysed by 3-oxoacyl-[acyl-carrier-protein] synthase II: fabF.
6. 3-Oxohexanoyl-[acp] <=> (3R)-3-Hydroxyhexanoyl-[acyl-carrier protein]. (3R)-3-Hydroxyhexanoyl-[acyl-carrier protein] + NADP+ <=> 3-Oxohexanoyl-[acp] + NADPH + H+ (R04953, EC 1.1.1.100). Catalysed by 3-oxoacyl-[acyl-carrier protein] reductase: fabG1, fabG2, fabG3, yvrD.
7. (3R)-3-Hydroxyhexanoyl-[acyl-carrier protein] <=> trans-Hex-2-enoyl-[acp]. (3R)-3-Hydroxyhexanoyl-[acyl-carrier protein] <=> trans-Hex-2-enoyl-[acp] + H2O (R04954, EC 4.2.1.59). Catalysed by 3-hydroxyacyl-[acyl-carrier-protein] dehydratase: fabZ.
8. trans-Hex-2-enoyl-[acp] <=> Hexanoyl-[acp]. Hexanoyl-[acp] + NAD+ <=> trans-Hex-2-enoyl-[acp] + NADH + H+ (R04955, EC 1.3.1.9). Catalysed by enoyl-[acyl-carrier protein] reductase / trans-2-enoyl-CoA reductase (NAD+): CAR_c00370; enoyl-[acyl-carrier protein] reductase II: yrpB.
9. Hexanoyl-[acp] + Malonyl-[acyl-carrier protein] => 3-Oxooctanoyl-[acp]. Hexanoyl-[acp] + Malonyl-[acyl-carrier protein] <=> 3-Oxooctanoyl-[acp] + CO2 + Acyl-carrier protein (R04957, EC 2.3.1.179). Catalysed by 3-oxoacyl-[acyl-carrier-protein] synthase II: fabF.
10. 3-Oxooctanoyl-[acp] <=> (3R)-3-Hydroxyoctanoyl-[acyl-carrier protein]. (3R)-3-Hydroxyoctanoyl-[acyl-carrier protein] + NADP+ <=> 3-Oxooctanoyl-[acp] + NADPH + H+ (R04536, EC 1.1.1.100). Catalysed by 3-oxoacyl-[acyl-carrier protein] reductase: fabG1, fabG2, fabG3, yvrD.
11. (3R)-3-Hydroxyoctanoyl-[acyl-carrier protein] <=> trans-Oct-2-enoyl-[acp]. (3R)-3-Hydroxyoctanoyl-[acyl-carrier protein] <=> trans-Oct-2-enoyl-[acp] + H2O (R04537, EC 4.2.1.59). Catalysed by 3-hydroxyacyl-[acyl-carrier-protein] dehydratase: fabZ.
12. trans-Oct-2-enoyl-[acp] <=> Octanoyl-[acp]. Octanoyl-[acp] + NAD+ <=> trans-Oct-2-enoyl-[acp] + NADH + H+ (R04958, EC 1.3.1.9). Catalysed by enoyl-[acyl-carrier protein] reductase / trans-2-enoyl-CoA reductase (NAD+): CAR_c00370; enoyl-[acyl-carrier protein] reductase II: yrpB.
13. Octanoyl-[acp] + Malonyl-[acyl-carrier protein] => 3-Oxodecanoyl-[acp]. Octanoyl-[acp] + Malonyl-[acyl-carrier protein] <=> 3-Oxodecanoyl-[acp] + CO2 + Acyl-carrier protein (R04960, EC 2.3.1.179). Catalysed by 3-oxoacyl-[acyl-carrier-protein] synthase II: fabF.
14. 3-Oxodecanoyl-[acp] <=> (3R)-3-Hydroxydecanoyl-[acyl-carrier protein]. (3R)-3-Hydroxydecanoyl-[acyl-carrier protein] + NADP+ <=> 3-Oxodecanoyl-[acp] + NADPH (R04534, EC 1.1.1.100). Catalysed by 3-oxoacyl-[acyl-carrier protein] reductase: fabG1, fabG2, fabG3, yvrD.
15. (3R)-3-Hydroxydecanoyl-[acyl-carrier protein] <=> trans-Dec-2-enoyl-[acp]. (3R)-3-Hydroxydecanoyl-[acyl-carrier protein] <=> trans-Dec-2-enoyl-[acp] + H2O (R04535, EC 4.2.1.59). Catalysed by 3-hydroxyacyl-[acyl-carrier-protein] dehydratase: fabZ.
16. trans-Dec-2-enoyl-[acp] <=> Decanoyl-[acp]. Decanoyl-[acp] + NAD+ <=> trans-Dec-2-enoyl-[acp] + NADH + H+ (R04961, EC 1.3.1.9). Catalysed by enoyl-[acyl-carrier protein] reductase / trans-2-enoyl-CoA reductase (NAD+): CAR_c00370; enoyl-[acyl-carrier protein] reductase II: yrpB.
17. Decanoyl-[acp] + Malonyl-[acyl-carrier protein] => 3-Oxododecanoyl-[acp]. Decanoyl-[acp] + Malonyl-[acyl-carrier protein] <=> 3-Oxododecanoyl-[acp] + CO2 + Acyl-carrier protein (R04963, EC 2.3.1.179). Catalysed by 3-oxoacyl-[acyl-carrier-protein] synthase II: fabF.
18. 3-Oxododecanoyl-[acp] <=> (3R)-3-Hydroxydodecanoyl-[acyl-carrier protein]. (3R)-3-Hydroxydodecanoyl-[acyl-carrier protein] + NADP+ <=> 3-Oxododecanoyl-[acp] + NADPH + H+ (R04964, EC 1.1.1.100). Catalysed by 3-oxoacyl-[acyl-carrier protein] reductase: fabG1, fabG2, fabG3, yvrD.
19. (3R)-3-Hydroxydodecanoyl-[acyl-carrier protein] <=> trans-Dodec-2-enoyl-[acp]. (3R)-3-Hydroxydodecanoyl-[acyl-carrier protein] <=> trans-Dodec-2-enoyl-[acp] + H2O (R04965, EC 4.2.1.59). Catalysed by 3-hydroxyacyl-[acyl-carrier-protein] dehydratase: fabZ.
20. trans-Dodec-2-enoyl-[acp] <=> Dodecanoyl-[acyl-carrier protein]. Dodecanoyl-[acyl-carrier protein] + NAD+ <=> trans-Dodec-2-enoyl-[acp] + NADH + H+ (R04724, EC 1.3.1.9). Catalysed by enoyl-[acyl-carrier protein] reductase / trans-2-enoyl-CoA reductase (NAD+): CAR_c00370; enoyl-[acyl-carrier protein] reductase II: yrpB.
21. Dodecanoyl-[acyl-carrier protein] + Malonyl-[acyl-carrier protein] => 3-Oxotetradecanoyl-[acp]. Dodecanoyl-[acyl-carrier protein] + Malonyl-[acyl-carrier protein] <=> 3-Oxotetradecanoyl-[acp] + CO2 + Acyl-carrier protein (R04726, EC 2.3.1.179). Catalysed by 3-oxoacyl-[acyl-carrier-protein] synthase II: fabF.
22. 3-Oxotetradecanoyl-[acp] <=> (3R)-3-Hydroxytetradecanoyl-[acyl-carrier protein]. (3R)-3-Hydroxytetradecanoyl-[acyl-carrier protein] + NADP+ <=> 3-Oxotetradecanoyl-[acp] + NADPH + H+ (R04566, EC 1.1.1.100). Catalysed by 3-oxoacyl-[acyl-carrier protein] reductase: fabG1, fabG2, fabG3, yvrD.
23. (3R)-3-Hydroxytetradecanoyl-[acyl-carrier protein] <=> trans-Tetradec-2-enoyl-[acp]. (3R)-3-Hydroxytetradecanoyl-[acyl-carrier protein] <=> trans-Tetradec-2-enoyl-[acp] + H2O (R04568, EC 4.2.1.59). Catalysed by 3-hydroxyacyl-[acyl-carrier-protein] dehydratase: fabZ.
24. trans-Tetradec-2-enoyl-[acp] <=> Tetradecanoyl-[acp]. Tetradecanoyl-[acp] + NAD+ <=> trans-Tetradec-2-enoyl-[acp] + NADH + H+ (R04966, EC 1.3.1.9). Catalysed by enoyl-[acyl-carrier protein] reductase / trans-2-enoyl-CoA reductase (NAD+): CAR_c00370; enoyl-[acyl-carrier protein] reductase II: yrpB.
25. Tetradecanoyl-[acp] + Malonyl-[acyl-carrier protein] => 3-Oxohexadecanoyl-[acp]. Tetradecanoyl-[acp] + Malonyl-[acyl-carrier protein] <=> 3-Oxohexadecanoyl-[acp] + CO2 + Acyl-carrier protein (R04968, EC 2.3.1.179). Catalysed by 3-oxoacyl-[acyl-carrier-protein] synthase II: fabF.
26. 3-Oxohexadecanoyl-[acp] <=> (3R)-3-Hydroxypalmitoyl-[acyl-carrier protein]. (3R)-3-Hydroxypalmitoyl-[acyl-carrier protein] + NADP+ <=> 3-Oxohexadecanoyl-[acp] + NADPH + H+ (R04543, EC 1.1.1.100). Catalysed by 3-oxoacyl-[acyl-carrier protein] reductase: fabG1, fabG2, fabG3, yvrD.
27. (3R)-3-Hydroxypalmitoyl-[acyl-carrier protein] <=> trans-Hexadec-2-enoyl-[acp]. (3R)-3-Hydroxypalmitoyl-[acyl-carrier protein] <=> trans-Hexadec-2-enoyl-[acp] + H2O (R04544, EC 4.2.1.59). Catalysed by 3-hydroxyacyl-[acyl-carrier-protein] dehydratase: fabZ.
28. trans-Hexadec-2-enoyl-[acp] <=> Hexadecanoyl-[acp]. Hexadecanoyl-[acp] + NAD+ <=> trans-Hexadec-2-enoyl-[acp] + NADH + H+ (R04969, EC 1.3.1.9). Catalysed by enoyl-[acyl-carrier protein] reductase / trans-2-enoyl-CoA reductase (NAD+): CAR_c00370; enoyl-[acyl-carrier protein] reductase II: yrpB.

Fatty acid biosynthesis, initiation (module M00082, complete in this genome):
1. Acetyl-CoA <=> Malonyl-CoA. ATP + Acetyl-CoA + HCO3- <=> ADP + Orthophosphate + Malonyl-CoA (R00742, EC 6.4.1.2). Catalysed by acetyl-CoA carboxylase, biotin carboxylase subunit: accC (CAR_c12830); acetyl-CoA carboxylase carboxyl transferase subunit alpha: accA (CAR_c12810); acetyl-CoA carboxylase carboxyl transferase subunit beta: accD (CAR_c12820); acetyl-CoA carboxylase biotin carboxyl carrier protein: accB (CAR_c12850).
2. Malonyl-CoA => Malonyl-[acyl-carrier protein]. Malonyl-CoA + Acyl-carrier protein <=> CoA + Malonyl-[acyl-carrier protein] (R01626, EC 2.3.1.39). Catalysed by [acyl-carrier-protein] S-malonyltransferase: fabD (CAR_c12880).
3. From the substrate of step 1: Acetyl-CoA => Acetyl-[acyl-carrier protein]. Reaction R01624. No gene is listed for this step.
4. Acetyl-[acyl-carrier protein] + Malonyl-[acyl-carrier protein] => Acetoacetyl-[acp]. Reaction R04355 (fabF), as in step 1 of module M00083.
  Alternative to steps 3-4: Acetyl-CoA + Malonyl-[acyl-carrier protein] => Acetoacetyl-[acp]. Acetyl-CoA + Malonyl-[acyl-carrier protein] <=> Acetoacetyl-[acp] + CoA + CO2 (R10707, EC 2.3.1.180). Catalysed by 3-oxoacyl-[acyl-carrier-protein] synthase III: fabH1 (CAR_c00430), fabH2 (CAR_c12910).

Further reactions:
  Acyl-[acyl-carrier protein] + Malonyl-[acyl-carrier protein] => 3-Oxoacyl-[acyl-carrier protein]. Acyl-[acyl-carrier protein] + Malonyl-[acyl-carrier protein] <=> 3-Oxoacyl-[acyl-carrier protein] + CO2 + Acyl-carrier protein (R02768, EC 2.3.1.179). Catalysed by 3-oxoacyl-[acyl-carrier-protein] synthase II: fabF.
  3-Oxoacyl-[acyl-carrier protein] <=> (3R)-3-Hydroxyacyl-[acyl-carrier protein]. (3R)-3-Hydroxyacyl-[acyl-carrier protein] + NADP+ <=> 3-Oxoacyl-[acyl-carrier protein] + NADPH + H+ (R02767, EC 1.1.1.100). Catalysed by 3-oxoacyl-[acyl-carrier protein] reductase: fabG1, fabG2, fabG3, yvrD.
  (3R)-3-Hydroxyacyl-[acyl-carrier protein] <=> trans-2,3-Dehydroacyl-[acyl-carrier protein]. (3R)-3-Hydroxyacyl-[acyl-carrier protein] <=> trans-2,3-Dehydroacyl-[acyl-carrier protein] + H2O (R10208, EC 4.2.1.59). Catalysed by 3-hydroxyacyl-[acyl-carrier-protein] dehydratase: fabZ.
  trans-2,3-Dehydroacyl-[acyl-carrier protein] <=> Acyl-[acyl-carrier protein]. Acyl-[acyl-carrier protein] + NAD+ <=> trans-2,3-Dehydroacyl-[acyl-carrier protein] + NADH + H+ (R01403, EC 1.3.1.9). Catalysed by enoyl-[acyl-carrier protein] reductase / trans-2-enoyl-CoA reductase (NAD+): CAR_c00370; enoyl-[acyl-carrier protein] reductase II: yrpB.
  Hexadecanoyl-[acp] + Malonyl-[acyl-carrier protein] => 3-Oxostearoyl-[acp]. Hexadecanoyl-[acp] + Malonyl-[acyl-carrier protein] <=> 3-Oxostearoyl-[acp] + Acyl-carrier protein + CO2 (R07762, EC 2.3.1.179). Catalysed by 3-oxoacyl-[acyl-carrier-protein] synthase II: fabF.
  3-Oxostearoyl-[acp] <=> (3R)-3-Hydroxyoctadecanoyl-[acyl-carrier protein]. 3-Oxostearoyl-[acp] + NADPH + H+ <=> (3R)-3-Hydroxyoctadecanoyl-[acyl-carrier protein] + NADP+ (R07763, EC 1.1.1.100). Catalysed by 3-oxoacyl-[acyl-carrier protein] reductase: fabG1, fabG2, fabG3, yvrD.
  (3R)-3-Hydroxyoctadecanoyl-[acyl-carrier protein] <=> (2E)-Octadecenoyl-[acp]. (3R)-3-Hydroxyoctadecanoyl-[acyl-carrier protein] <=> (2E)-Octadecenoyl-[acp] + H2O (R07764, EC 2.3.1.-, 4.2.1.-). Catalysed by 3-hydroxyacyl-[acyl-carrier-protein] dehydratase: fabZ.
  (2E)-Octadecenoyl-[acp] <=> Octadecanoyl-[acyl-carrier protein]. (2E)-Octadecenoyl-[acp] + NADH + H+ <=> Octadecanoyl-[acyl-carrier protein] + NAD+ (R07765, EC 1.3.1.9). Catalysed by enoyl-[acyl-carrier protein] reductase II: yrpB.

Modules complete in this genome:
  Fatty acid biosynthesis, initiation (M00082)
  Fatty acid biosynthesis, elongation (M00083)
